A KEGG organism pathway
Organism: Agrobacterium arsenijevicii (Prokaryotes > Bacteria > Alphaproteobacteria > Agrobacterium)
Derived from the reference map by orthology, which does not show that the pathway is active here.
Only part of this genome's gene assignments is listed here.

## Genes
  flgB (AB1J11_000970): flagellar basal-body rod protein FlgB [K02387]
  flgC (AB1J11_000965): flagellar basal-body rod protein FlgC [K02388]
  flgH (AB1J11_000935): flagellar L-ring protein FlgH [K02393]
  flhA (AB1J11_001095): flagellar biosynthesis protein FlhA [K02400]
  flhB (AB1J11_001015): flagellar biosynthesis protein FlhB [K02401]
  fliI (AB1J11_000980): flagellum-specific ATP synthase [K02412; EC 7.4.2.8]
  fliP (AB1J11_000925): flagellar biosynthesis protein FliP [K02419]
  motA (AB1J11_000995): chemotaxis protein MotA [K02556]
  rpoD (AB1J11_009145): RNA polymerase primary sigma factor [K03086]
  rpoN (AB1J11_000045): RNA polymerase sigma-54 factor [K03092]

The pathway described above: Flagellar assembly - Agrobacterium arsenijevicii
KEGG pathway aars02040
Class: Cellular Processes > Cell motility
